MapMan bin: Phytohormone action > signalling peptides > NCRP (non-cysteine-rich-peptide) category > PIP/PIPL-peptide activity
Species: Phyllostachys edulis
Database: MapMan bin assignment (PLAZA 5.0)
Identifier: 11.10.1.1
Parent bin: Phytohormone action > signalling peptides > NCRP (non-cysteine-rich-peptide) category
Child terms with annotated genes: Phytohormone action > signalling peptides > NCRP (non-cysteine-rich-peptide) category > PIP/PIPL-peptide activity > PIP/PIPL-precursor polypeptide (3); Phytohormone action > signalling peptides > NCRP (non-cysteine-rich-peptide) category > PIP/PIPL-peptide activity > PIP/PIPL peptide receptor (RLK7) (2)

Phytohormone action > signalling peptides > NCRP (non-cysteine-rich-peptide) category > PIP/PIPL-peptide activity > PIP/PIPL-precursor polypeptide (3):
PH02Gene21883, PH02Gene08237, PH02Gene24869

Phytohormone action > signalling peptides > NCRP (non-cysteine-rich-peptide) category > PIP/PIPL-peptide activity > PIP/PIPL peptide receptor (RLK7) (2):
- PH02Gene27368
- PH02Gene18020
